Enzyme: A0A0G2K8L3
Organism: Rattus norvegicus (translated from human by orthology)
Modification: phosphorylation

Substrates and sites (the sources may list a subunit or partner of the modifying enzyme):
Baiap2l1: Ser332 [PhosphoSite, REACH, Sparser; PMID 28647685]
Bdnf: Thr64 [PhosphoSite]
Becn1: Ser91 [PhosphoSite, REACH, SIGNOR; PMID 32187724]; Ser94 [PhosphoSite, REACH, SIGNOR; PMID 32187724]
Cdk11b: Ser741 [PhosphoSite]
Cds1: Ser35 [KEA; PMID 10973490]; Thr68 [KEA; PMID 10973490]
Elavl1: Ser88 [PhosphoSite, REACH, RLIMS-P, SIGNOR, Sparser; PMID 21745814, 21930182, 22201738, 22936947, 25841271, 26819413, 26821046, 27307117]; Ser100 [PhosphoSite, REACH, RLIMS-P, SIGNOR, Sparser; PMID 21745814, 21930182, 22201738, 22608259, 22936947, 25841271, 26821046, 30294283]; Thr118 [PhosphoSite, REACH, RLIMS-P, SIGNOR, Sparser; PMID 20798862, 21745814, 21930182, 22201738, 26821046, 27307117]
H1-4: Ser36 [HPRD, PhosphoSite, phosphoELM]; Ser55 [PhosphoSite]
Mapt: Ser573 [PhosphoSite, REACH, SIGNOR, Sparser; PMID 20159774, 20466736, 21215781, 23550703]
Mdm4: Ser342 [HPRD, KEA, NCI-PID, PhosphoSite, REACH, Reactome, SIGNOR, Sparser, dbPTM; PMID 16163388, 19573810, 20860841, 26095524, 28690977, 33322746]; Ser368 [HPRD, KEA, NCI-PID, PhosphoSite, REACH, RLIMS-P, Reactome, SIGNOR, Sparser, dbPTM; PMID 16163388, 16511560, 17110929, 16511572, 18356162, 19573810, 20860841, 23002429, 28690977, 30689920, 33322746]
NP+001100737: Ser172 [PhosphoSite]
Pkm: Ser100 [PhosphoSite, REACH; PMID 34244606]
Sod1: Ser99 [REACH, SIGNOR; PMID 24647101, 30576923]
Tp53: Ser15 [HPRD, PhosphoSite, REACH, SIGNOR, Sparser, phosphoELM; PMID 10656682, 10673501, 10710310, 15279786, 17339337, 18802408, 19373929, 20183804, 20514219, 24553354, 24561200, 24726884, 25247188, 26042776, 26733491, 27258263, 29963241, 32660118, 33431809]; Thr18 [HPRD, PhosphoSite, REACH, SIGNOR, Sparser, phosphoELM; PMID 10656682, 10673501, 10710310, 15279786, 17339337, 22778557, 32518522, 34440406]; Ser20 [HPRD, KEA, NCI-PID, PhosphoSite, REACH, RLIMS-P, Reactome, SIGNOR, Sparser, dbPTM, phosphoELM; PMID 10673501, 10801407, 11551930, 11709713, 11875057, 12111733, 12242661, 12548019, 15254178, 15489221, 17339337, 10673500, 10710310, 11063934, 11173129, 11223026, 11728459, 12052256, 12957542, 15279785, 15279786, 15467443, 15700044, 16893723, 17118344, 18614044, 18725978, 18778462, 18812180, 19473886, 19544417, 19923893, 19929178, 20081365, 20096447, 20183804, 20526329, 20651945, 20860841, 20950777, 21197464, 21593792, 21625617, 22420423, 22649771, 22778557, 22797063, 22891162, 23144912, 23316480, 23351141, 23470866, 23675047, 23843721, 23892398, 24358900, 24553354, 25174607, 25247188, 25372714, 25404613, 25823026, 27258263, 28038466, 28140789, 29761796, 29805302, 29963241, 30534074, 32257107, 32518522, 32660118, 33322746, 33514736, 33855023, 33924934, 34072430, 34440406, 10570149, 11447225, 12810724, 20041275]; Ser39 [HPRD, PhosphoNetworks, PhosphoSite, SIGNOR, phosphoELM; PMID 10656682, 10673501, 10710310, 15659650]; Ser376 [HPRD, PhosphoSite, REACH, SIGNOR, phosphoELM; PMID 10710310, 15659650, 17339337, 19933256, 21187893, 21526939]
Trim28: Ser474 [HPRD, PhosphoSite, REACH, RLIMS-P, SIGNOR, Sparser, phosphoELM; PMID 21851590, 22715096, 23050241, 23109886, 23219173, 24754998, 25404613, 26158765, 28847828, 29035535, 30323812, 33322746]
Vhl: Ser77 [SIGNOR; PMID 22071692]
Xrcc1: Ser186 [PhosphoSite]; Ser212 [PhosphoSite]; Thr285 [PhosphoSite, REACH, SIGNOR, Sparser; PMID 18971944, 19497792, 20471329, 24947324, 31808793]